MapMan bin: Protein biosynthesis > ribosome biogenesis > large ribosomal subunit (LSU) > LSU proteome > component RPL26
Species: Zoysia japonica ssp. nagirizaki
Database: MapMan bin assignment (PLAZA 5.0)
Identifier: 17.1.2.1.26
Parent bin: Protein biosynthesis > ribosome biogenesis > large ribosomal subunit (LSU) > LSU proteome

Genes assigned to this bin (2):
- Zjn_sc00005.1.g06260.1.am.mk
- Zjn_sc00011.1.g04080.1.am.mk
